# Arginine biosynthesis - Amycolatopsis acidiphila
KEGG pathway aacd00220
Organism: Amycolatopsis acidiphila (Prokaryotes > Bacteria > Actinomycetota > Amycolatopsis)
Projected from a reference pathway through KEGG orthologs, so not all of it need apply to this organism.
Class: Metabolism > Amino acid metabolism

Ornithine-ammonia cycle (module M00978, complete in this genome)
1. Ammonia => L-Glutamine. ATP + L-Glutamate + Ammonia <=> ADP + Orthophosphate + L-Glutamine (R00253, EC 6.3.1.2). Catalysed by glutamine synthetase: LWP59_05225, glnA (LWP59_05260), LWP59_28500, LWP59_28895, LWP59_31445.
2. L-Glutamine => Carbamoyl phosphate. 2 ATP + L-Glutamine + HCO3- + H2O <=> 2 ADP + Orthophosphate + L-Glutamate + Carbamoyl phosphate (R00575, EC 6.3.5.5). Catalysed by carbamoyl-phosphate synthase large subunit: LWP59_01695, carB (LWP59_21325); carbamoyl-phosphate synthase small subunit: carA (LWP59_21330).
3. Carbamoyl phosphate => L-Citrulline. Carbamoyl phosphate + L-Ornithine <=> Orthophosphate + L-Citrulline (R01398, EC 2.1.3.3). Catalysed by ornithine carbamoyltransferase: argF (LWP59_11945).
4. L-Citrulline => N-(L-Arginino)succinate. ATP + L-Citrulline + L-Aspartate <=> AMP + Diphosphate + N-(L-Arginino)succinate (R01954, EC 6.3.4.5). Catalysed by argininosuccinate synthase: LWP59_11955.
5. N-(L-Arginino)succinate => L-Arginine. N-(L-Arginino)succinate <=> Fumarate + L-Arginine (R01086, EC 4.3.2.1). Catalysed by argininosuccinate lyase: argH (LWP59_11960).
6. L-Arginine => CO2 + Ammonia. L-Arginine + 2 H2O <=> L-Ornithine + CO2 + 2 Ammonia (R13308, EC 3.5.3.27). Catalysed by arginine dihydrolase: LWP59_02420, LWP59_10720.

Ornithine biosynthesis, glutamate => ornithine (module M00028, complete in this genome)
1. L-Glutamate => N-Acetyl-L-glutamate. Acetyl-CoA + L-Glutamate <=> CoA + N-Acetyl-L-glutamate (R00259, EC 2.3.1.1). Catalysed by amino-acid N-acetyltransferase: LWP59_11105; glutamate N-acetyltransferase / amino-acid N-acetyltransferase: argJ (LWP59_11930); N-acetylglutamate synthase: LWP59_04480.
2. N-Acetyl-L-glutamate => N-Acetyl-L-glutamate 5-phosphate. ATP + N-Acetyl-L-glutamate <=> ADP + N-Acetyl-L-glutamate 5-phosphate (R02649, EC 2.7.2.8). Catalysed by acetylglutamate kinase: argB (LWP59_11935).
3. N-Acetyl-L-glutamate 5-phosphate => N-Acetyl-L-glutamate 5-semialdehyde. N-Acetyl-L-glutamate 5-semialdehyde + Orthophosphate + NADP+ <=> N-Acetyl-L-glutamate 5-phosphate + NADPH + H+ (R03443, EC 1.2.1.38). Catalysed by N-acetyl-gamma-glutamyl-phosphate reductase: argC (LWP59_11925).
4. N-Acetyl-L-glutamate 5-semialdehyde => N-Acetylornithine. N-Acetylornithine + 2-Oxoglutarate <=> N-Acetyl-L-glutamate 5-semialdehyde + L-Glutamate (R02283, EC 2.6.1.11). Catalysed by acetylornithine/N-succinyldiaminopimelate aminotransferase: LWP59_11940.
5. N-Acetylornithine <=> L-Ornithine. N-Acetylornithine + L-Glutamate <=> L-Ornithine + N-Acetyl-L-glutamate (R02282, EC 2.3.1.35). Catalysed by glutamate N-acetyltransferase / amino-acid N-acetyltransferase: argJ.

Further reactions
L-Arginine => L-Ornithine + Urea. L-Arginine + H2O <=> L-Ornithine + Urea (R00551, EC 3.5.3.1). Catalysed by arginase: LWP59_35720.
L-Glutamate <=> Ammonia. L-Glutamate + NAD+ + H2O <=> 2-Oxoglutarate + Ammonia + NADH + H+ (R00243, EC 1.4.1.2, 1.4.1.3). Catalysed by glutamate dehydrogenase (NAD(P)+): LWP59_22135; glutamate dehydrogenase: LWP59_08465.
L-Glutamate <=> Ammonia. L-Glutamate + NADP+ + H2O <=> 2-Oxoglutarate + Ammonia + NADPH + H+ (R00248, EC 1.4.1.3). Catalysed by glutamate dehydrogenase (NAD(P)+): LWP59_22135.
L-Arginine <=> L-Citrulline. L-Arginine + H2O <=> L-Citrulline + Ammonia (R00552, EC 3.5.3.6). Catalysed by arginine deiminase: LWP59_00585.
L-Glutamine => Ammonia. L-Glutamine + H2O <=> L-Glutamate + Ammonia (R00256, EC 3.5.1.2, 6.3.5.5). Catalysed by carbamoyl-phosphate synthase large subunit: LWP59_01695, carB; carbamoyl-phosphate synthase small subunit: carA; phosphoribosylformylglycinamidine synthase subunit PurQ / glutaminase: purQ (LWP59_39495).
Urea <=> Urea-1-carboxylate. ATP + Urea + HCO3- <=> ADP + Orthophosphate + Urea-1-carboxylate (R00774, EC 6.3.4.6). Catalysed by urea/guanidine carboxylase: LWP59_19615.
Urea-1-carboxylate => CO2. Urea-1-carboxylate + H2O <=> 2 CO2 + 2 Ammonia (R00005, EC 3.5.1.54). Catalysed by allophanate hydrolase: atzF (LWP59_19620).
Urea => Ammonia + HCO3-. Urea + 2 H2O <=> HCO3- + 2 Ammonia (R13420, EC 3.5.1.5). Catalysed by urease subunit alpha: LWP59_35410; urease subunit beta: LWP59_35415; urease subunit gamma: LWP59_35420.
2-Oxoglutarate => L-Glutamate. L-Aspartate + 2-Oxoglutarate <=> Oxaloacetate + L-Glutamate (R00355, EC 2.6.1.1). Catalysed by aspartate aminotransferase: LWP59_02930.

Modules complete in this genome
Ornithine biosynthesis, glutamate => ornithine (M00028)
Arginine biosynthesis, ornithine => arginine (M00844)
Ornithine-ammonia cycle (M00978)
